Pathway: Metabolism of xenobiotics by cytochrome P450 - Rana temporaria (common frog)
KEGG pathway rtem00980
Organism: Rana temporaria (common frog) (Eukaryotes > Animals > Amphibians > Anura)
Derived from the reference map by orthology, which does not show that the pathway is active here.
Class: Metabolism > Xenobiotics biodegradation and metabolism

## Reactions
* Naphthalene => (1S,2R)-Naphthalene 1,2-oxide + (1R,2S)-Naphthalene 1,2-oxide. Naphthalene + NADPH + Oxygen + H+ <=> (1R,2S)-Naphthalene 1,2-oxide + NADP+ + H2O (R07000, EC 1.14.14.1). Catalysed by cytochrome P450 family 2 subfamily F: 120913316, 120913317, 120913321.
* (1R,2S)-Naphthalene 1,2-oxide => (1R)-Hydroxy-(2R)-glutathionyl-1,2-dihydronaphthalene. (1R,2S)-Naphthalene 1,2-oxide + Glutathione <=> (1R)-Hydroxy-(2R)-glutathionyl-1,2-dihydronaphthalene (R07002, EC 2.5.1.18). Catalysed by glutathione S-transferase: 120919171, 120919183, 120926868, GSTM4 (120927160), MGST1 (120932792), GSTT4 (120936647), GSTA5 (120936974), 120941680, MGST3 (120945530), 120946961, 120946962, 120946963; prostaglandin-H2 D-isomerase / glutathione transferase: 120916966, 120916971; glutathione S-transferase kappa 1: 120947039, 120947040; glutathione S-transferase P: 120909156, 120909159, 120909162.
* (1R,2S)-Naphthalene 1,2-oxide => 1,2-Dihydronaphthalene-1,2-diol. (1R,2S)-Naphthalene 1,2-oxide + H2O <=> 1,2-Dihydronaphthalene-1,2-diol (R07013, EC 3.3.2.9). Catalysed by microsomal epoxide hydrolase: EPHX1 (120937855), 120938076, 120938077.
* 1,2-Dihydronaphthalene-1,2-diol => Naphthalene-1,2-diol. 1,2-Dihydronaphthalene-1,2-diol + NADP+ <=> Naphthalene-1,2-diol + NADPH + H+ (R07015, EC 1.3.1.20). Catalysed by dihydrodiol dehydrogenase / D-xylose 1-dehydrogenase (NADP): DHDH (120915346).
* (1S,2R)-Naphthalene 1,2-oxide => (1R)-Glutathionyl-(2R)-hydroxy-1,2-dihydronaphthalene. (1S,2R)-Naphthalene 1,2-oxide + Glutathione <=> (1R)-Glutathionyl-(2R)-hydroxy-1,2-dihydronaphthalene (R07003, EC 2.5.1.18). Catalysed by glutathione S-transferase: 120919171, 120919183, 120926868, GSTM4, MGST1, GSTT4, GSTA5, 120941680, MGST3, 120946961, 120946962, 120946963; prostaglandin-H2 D-isomerase / glutathione transferase: 120916966, 120916971; glutathione S-transferase kappa 1: 120947039, 120947040; glutathione S-transferase P: 120909156, 120909159, 120909162.
* (1S,2R)-Naphthalene 1,2-oxide => (1S)-Hydroxy-(2S)-glutathionyl-1,2-dihydronaphthalene. (1S,2R)-Naphthalene 1,2-oxide + Glutathione <=> (1S)-Hydroxy-(2S)-glutathionyl-1,2-dihydronaphthalene (R07004, EC 2.5.1.18). Catalysed by glutathione S-transferase: 120919171, 120919183, 120926868, GSTM4, MGST1, GSTT4, GSTA5, 120941680, MGST3, 120946961, 120946962, 120946963; prostaglandin-H2 D-isomerase / glutathione transferase: 120916966, 120916971; glutathione S-transferase kappa 1: 120947039, 120947040; glutathione S-transferase P: 120909156, 120909159, 120909162.
* (1S,2R)-Naphthalene 1,2-oxide => 1,2-Dihydronaphthalene-1,2-diol. (1S,2R)-Naphthalene 1,2-oxide + H2O <=> 1,2-Dihydronaphthalene-1,2-diol (R07014, EC 3.3.2.9). Catalysed by microsomal epoxide hydrolase: EPHX1, 120938076, 120938077.
* Naphthalene => (1S,2R)-Naphthalene 1,2-oxide + (1R,2S)-Naphthalene 1,2-oxide. Naphthalene + NADPH + Oxygen + H+ <=> (1S,2R)-Naphthalene 1,2-oxide + NADP+ + H2O (R07001, EC 1.14.14.1). Catalysed by cytochrome P450 family 2 subfamily F: 120913316, 120913317, 120913321.
* 1-Nitronaphthalene-7,8-oxide => 1-Nitro-7-hydroxy-8-glutathionyl-7,8-dihydronaphthalene. 1-Nitronaphthalene-7,8-oxide + Glutathione <=> 1-Nitro-7-hydroxy-8-glutathionyl-7,8-dihydronaphthalene (R07023, EC 2.5.1.18). Catalysed by glutathione S-transferase: 120919171, 120919183, 120926868, GSTM4, MGST1, GSTT4, GSTA5, 120941680, MGST3, 120946961, 120946962, 120946963; prostaglandin-H2 D-isomerase / glutathione transferase: 120916966, 120916971; glutathione S-transferase kappa 1: 120947039, 120947040; glutathione S-transferase P: 120909156, 120909159, 120909162.
* 1-Nitronaphthalene-7,8-oxide => 1-Nitro-7-glutathionyl-8-hydroxy-7,8-dihydronaphthalene. 1-Nitronaphthalene-7,8-oxide + Glutathione <=> 1-Nitro-7-glutathionyl-8-hydroxy-7,8-dihydronaphthalene (R07024, EC 2.5.1.18). Catalysed by glutathione S-transferase: 120919171, 120919183, 120926868, GSTM4, MGST1, GSTT4, GSTA5, 120941680, MGST3, 120946961, 120946962, 120946963; prostaglandin-H2 D-isomerase / glutathione transferase: 120916966, 120916971; glutathione S-transferase kappa 1: 120947039, 120947040; glutathione S-transferase P: 120909156, 120909159, 120909162.
* 1-Nitronaphthalene-5,6-oxide => 1-Nitro-5-hydroxy-6-glutathionyl-5,6-dihydronaphthalene. 1-Nitronaphthalene-5,6-oxide + Glutathione <=> 1-Nitro-5-hydroxy-6-glutathionyl-5,6-dihydronaphthalene (R07025, EC 2.5.1.18). Catalysed by glutathione S-transferase: 120919171, 120919183, 120926868, GSTM4, MGST1, GSTT4, GSTA5, 120941680, MGST3, 120946961, 120946962, 120946963; prostaglandin-H2 D-isomerase / glutathione transferase: 120916966, 120916971; glutathione S-transferase kappa 1: 120947039, 120947040; glutathione S-transferase P: 120909156, 120909159, 120909162.
* 1-Nitronaphthalene-5,6-oxide => 1-Nitro-5-glutathionyl-6-hydroxy-5,6-dihydronaphthalene. 1-Nitronaphthalene-5,6-oxide + Glutathione <=> 1-Nitro-5-glutathionyl-6-hydroxy-5,6-dihydronaphthalene (R07026, EC 2.5.1.18). Catalysed by glutathione S-transferase: 120919171, 120919183, 120926868, GSTM4, MGST1, GSTT4, GSTA5, 120941680, MGST3, 120946961, 120946962, 120946963; prostaglandin-H2 D-isomerase / glutathione transferase: 120916966, 120916971; glutathione S-transferase kappa 1: 120947039, 120947040; glutathione S-transferase P: 120909156, 120909159, 120909162.
* 1-Nitronaphthalene-5,6-oxide => 1-Nitro-5,6-dihydroxy-dihydronaphthalene. 1-Nitronaphthalene-5,6-oxide + H2O <=> 1-Nitro-5,6-dihydroxy-dihydronaphthalene (R07027, EC 3.3.2.9). Catalysed by microsomal epoxide hydrolase: EPHX1, 120938076, 120938077.
* Bromobenzene-3,4-oxide => 3,4-Dihydro-3-hydroxy-4-S-glutathionyl bromobenzene. Bromobenzene-3,4-oxide + Glutathione <=> 3,4-Dihydro-3-hydroxy-4-S-glutathionyl bromobenzene (R07069, EC 2.5.1.18). Catalysed by glutathione S-transferase: 120919171, 120919183, 120926868, GSTM4, MGST1, GSTT4, GSTA5, 120941680, MGST3, 120946961, 120946962, 120946963; prostaglandin-H2 D-isomerase / glutathione transferase: 120916966, 120916971; glutathione S-transferase kappa 1: 120947039, 120947040; glutathione S-transferase P: 120909156, 120909159, 120909162.
* Bromobenzene-3,4-oxide => Bromobenzene-3,4-dihydrodiol. Bromobenzene-3,4-oxide + H2O <=> Bromobenzene-3,4-dihydrodiol (R07071, EC 3.3.2.9). Catalysed by microsomal epoxide hydrolase: EPHX1, 120938076, 120938077.
* Bromobenzene-2,3-oxide => 2,3-Dihydro-2-S-glutathionyl-3-hydroxy bromobenzene. Bromobenzene-2,3-oxide + Glutathione <=> 2,3-Dihydro-2-S-glutathionyl-3-hydroxy bromobenzene (R07070, EC 2.5.1.18). Catalysed by glutathione S-transferase: 120919171, 120919183, 120926868, GSTM4, MGST1, GSTT4, GSTA5, 120941680, MGST3, 120946961, 120946962, 120946963; prostaglandin-H2 D-isomerase / glutathione transferase: 120916966, 120916971; glutathione S-transferase kappa 1: 120947039, 120947040; glutathione S-transferase P: 120909156, 120909159, 120909162.
* Bromobenzene-2,3-oxide => Bromobenzene-2,3-dihydrodiol. Bromobenzene-2,3-oxide + H2O <=> Bromobenzene-2,3-dihydrodiol (R07072, EC 3.3.2.9). Catalysed by microsomal epoxide hydrolase: EPHX1, 120938076, 120938077.
* Benzo[a]pyrene => Benzo[a]pyrene-4,5-oxide + Benzo[a]pyrene-9,10-oxide + Benzo[a]pyrene-7,8-oxide. Benzo[a]pyrene + NADPH + Oxygen + H+ <=> Benzo[a]pyrene-9,10-oxide + NADP+ + H2O (R07079, EC 1.14.14.1). Catalysed by cytochrome P450 family 1 subfamily B1: 120937478.
* Benzo[a]pyrene-7,8-oxide => Benzo[a]pyrene-7,8-dihydrodiol. Benzo[a]pyrene-7,8-oxide + H2O <=> Benzo[a]pyrene-7,8-dihydrodiol (R07082, EC 3.3.2.9). Catalysed by microsomal epoxide hydrolase: EPHX1, 120938076, 120938077.
* Benzo[a]pyrene-7,8-dihydrodiol => 7,8-Dihydro-7-hydroxy-8-S-glutathionyl-benzo[a]pyrene. Benzo[a]pyrene-7,8-dihydrodiol + Glutathione <=> 7,8-Dihydro-7-hydroxy-8-S-glutathionyl-benzo[a]pyrene + H2O (R07084, EC 2.5.1.18). Catalysed by glutathione S-transferase: 120919171, 120919183, 120926868, GSTM4, MGST1, GSTT4, GSTA5, 120941680, MGST3, 120946961, 120946962, 120946963; prostaglandin-H2 D-isomerase / glutathione transferase: 120916966, 120916971; glutathione S-transferase kappa 1: 120947039, 120947040; glutathione S-transferase P: 120909156, 120909159, 120909162.
* Benzo[a]pyrene-7,8-dihydrodiol => Benzo[a]pyrene-7,8-dihydrodiol-9,10-oxide. Benzo[a]pyrene-7,8-dihydrodiol + NADPH + Oxygen + H+ <=> Benzo[a]pyrene-7,8-dihydrodiol-9,10-oxide + NADP+ + H2O (R07085, EC 1.14.14.1). Catalysed by cytochrome P450 family 1 subfamily B1: 120937478.
* 9-Hydroxybenzo[a]pyrene => 9-Hydroxybenzo[a]pyrene-4,5-oxide. 9-Hydroxybenzo[a]pyrene + NADPH + Oxygen + H+ <=> 9-Hydroxybenzo[a]pyrene-4,5-oxide + NADP+ + H2O (R07087, EC 1.14.14.1). Catalysed by cytochrome P450 family 1 subfamily B1: 120937478.
* Benzo[a]pyrene-4,5-oxide => 4,5-Dihydro-4-hydroxy-5-S-glutathionyl-benzo[a]pyrene. Benzo[a]pyrene-4,5-oxide + Glutathione <=> 4,5-Dihydro-4-hydroxy-5-S-glutathionyl-benzo[a]pyrene (R07083, EC 2.5.1.18). Catalysed by glutathione S-transferase: 120919171, 120919183, 120926868, GSTM4, MGST1, GSTT4, GSTA5, 120941680, MGST3, 120946961, 120946962, 120946963; prostaglandin-H2 D-isomerase / glutathione transferase: 120916966, 120916971; glutathione S-transferase kappa 1: 120947039, 120947040; glutathione S-transferase P: 120909156, 120909159, 120909162.
* Benzo[a]pyrene => Benzo[a]pyrene-4,5-oxide + Benzo[a]pyrene-9,10-oxide + Benzo[a]pyrene-7,8-oxide. Benzo[a]pyrene + NADPH + Oxygen + H+ <=> Benzo[a]pyrene-7,8-oxide + NADP+ + H2O (R07080, EC 1.14.14.1). Catalysed by cytochrome P450 family 1 subfamily B1: 120937478.
* Benzo[a]pyrene => Benzo[a]pyrene-4,5-oxide + Benzo[a]pyrene-9,10-oxide + Benzo[a]pyrene-7,8-oxide. Benzo[a]pyrene + NADPH + Oxygen + H+ <=> Benzo[a]pyrene-4,5-oxide + NADP+ + H2O (R07081, EC 1.14.14.1). Catalysed by cytochrome P450 family 1 subfamily B1: 120937478.
* 2,2-Dichloroacetaldehyde => S-(2,2-Dichloro-1-hydroxy)ethyl glutathione. 2,2-Dichloroacetaldehyde + Glutathione <=> S-(2,2-Dichloro-1-hydroxy)ethyl glutathione (R07091, EC 2.5.1.18). Catalysed by glutathione S-transferase: 120919171, 120919183, 120926868, GSTM4, MGST1, GSTT4, GSTA5, 120941680, MGST3, 120946961, 120946962, 120946963; prostaglandin-H2 D-isomerase / glutathione transferase: 120916966, 120916971; glutathione S-transferase kappa 1: 120947039, 120947040; glutathione S-transferase P: 120909156, 120909159, 120909162.
* 1,1-Dichloroethylene epoxide => 2-(S-Glutathionyl)acetyl chloride. 1,1-Dichloroethylene epoxide + Glutathione <=> 2-(S-Glutathionyl)acetyl chloride + Hydrochloric acid (R07092, EC 2.5.1.18). Catalysed by glutathione S-transferase: 120919171, 120919183, 120926868, GSTM4, MGST1, GSTT4, GSTA5, 120941680, MGST3, 120946961, 120946962, 120946963; prostaglandin-H2 D-isomerase / glutathione transferase: 120916966, 120916971; glutathione S-transferase kappa 1: 120947039, 120947040; glutathione S-transferase P: 120909156, 120909159, 120909162.
* 2-(S-Glutathionyl)acetyl chloride => 2-(S-Glutathionyl)acetyl glutathione. 2-(S-Glutathionyl)acetyl chloride + Glutathione <=> 2-(S-Glutathionyl)acetyl glutathione + Hydrochloric acid (R07094, EC 2.5.1.18). Catalysed by glutathione S-transferase: 120919171, 120919183, 120926868, GSTM4, MGST1, GSTT4, GSTA5, 120941680, MGST3, 120946961, 120946962, 120946963; prostaglandin-H2 D-isomerase / glutathione transferase: 120916966, 120916971; glutathione S-transferase kappa 1: 120947039, 120947040; glutathione S-transferase P: 120909156, 120909159, 120909162.
* Chloroacetyl chloride => S-(2-Chloroacetyl)glutathione. Chloroacetyl chloride + Glutathione <=> S-(2-Chloroacetyl)glutathione + Hydrochloric acid (R07093, EC 2.5.1.18). Catalysed by glutathione S-transferase: 120919171, 120919183, 120926868, GSTM4, MGST1, GSTT4, GSTA5, 120941680, MGST3, 120946961, 120946962, 120946963; prostaglandin-H2 D-isomerase / glutathione transferase: 120916966, 120916971; glutathione S-transferase kappa 1: 120947039, 120947040; glutathione S-transferase P: 120909156, 120909159, 120909162.
* Chloral hydrate => Trichloroacetate. Chloral hydrate + NAD+ <=> Trichloroacetate + NADH + H+ (R07104, EC 1.2.1.5). Catalysed by aldehyde dehydrogenase (NAD(P)+): 120928832, 120938081.
* Chloral hydrate => Trichloroethanol. Chloral hydrate + NADH + H+ <=> Trichloroethanol + NAD+ + H2O (R07105, EC 1.1.1.1). Catalysed by S-(hydroxymethyl)glutathione dehydrogenase / alcohol dehydrogenase: 120917134; alcohol dehydrogenase 1/7: 120917157, 120917164, 120917170, 120917179, 120917188; alcohol dehydrogenase 4: 120917148.
* Trichloroethanol <=> Trichloroethanol glucuronide. Trichloroethanol + UDP-glucuronate <=> Trichloroethanol glucuronide + UDP (R07106, EC 2.4.1.17). Catalysed by glucuronosyltransferase: 120915433, 120942718, 120943901, 120944433.
* Trichloroethene => S-(1,2-Dichlorovinyl)glutathione. Trichloroethene + Glutathione <=> S-(1,2-Dichlorovinyl)glutathione + Hydrochloric acid (R07100, EC 2.5.1.18). Catalysed by glutathione S-transferase: 120919171, 120919183, 120926868, GSTM4, MGST1, GSTT4, GSTA5, 120941680, MGST3, 120946961, 120946962, 120946963; prostaglandin-H2 D-isomerase / glutathione transferase: 120916966, 120916971; glutathione S-transferase kappa 1: 120947039, 120947040; glutathione S-transferase P: 120909156, 120909159, 120909162.
* 2-Bromoacetaldehyde => S-(Formylmethyl)glutathione. 2-Bromoacetaldehyde + Glutathione <=> S-(Formylmethyl)glutathione + Hydrobromic acid (R07116, EC 2.5.1.18). Catalysed by glutathione S-transferase: 120919171, 120919183, 120926868, GSTM4, MGST1, GSTT4, GSTA5, 120941680, MGST3, 120946961, 120946962, 120946963; prostaglandin-H2 D-isomerase / glutathione transferase: 120916966, 120916971; glutathione S-transferase kappa 1: 120947039, 120947040; glutathione S-transferase P: 120909156, 120909159, 120909162.
* 1,2-Dibromoethane => Glutathione episulfonium ion. 1,2-Dibromoethane + Glutathione + H+ <=> Glutathione episulfonium ion + 2 Hydrobromic acid (R07113, EC 2.5.1.18). Catalysed by glutathione S-transferase: 120919171, 120919183, 120926868, GSTM4, MGST1, GSTT4, GSTA5, 120941680, MGST3, 120946961, 120946962, 120946963; prostaglandin-H2 D-isomerase / glutathione transferase: 120916966, 120916971; glutathione S-transferase kappa 1: 120947039, 120947040; glutathione S-transferase P: 120909156, 120909159, 120909162.
* Aflatoxin B1-exo-8,9-epoxide => Aflatoxin B1exo-8,9-epoxide-GSH. Aflatoxin B1-exo-8,9-epoxide + Glutathione <=> Aflatoxin B1exo-8,9-epoxide-GSH (R09409, EC 2.5.1.18). Catalysed by glutathione S-transferase: 120919171, 120919183, 120926868, GSTM4, MGST1, GSTT4, GSTA5, 120941680, MGST3, 120946961, 120946962, 120946963; prostaglandin-H2 D-isomerase / glutathione transferase: 120916966, 120916971; glutathione S-transferase kappa 1: 120947039, 120947040; glutathione S-transferase P: 120909156, 120909159, 120909162.
* Aflatoxin B1-exo-8,9-epoxide => Aflatoxin B1 diol. Aflatoxin B1-exo-8,9-epoxide + H2O <=> Aflatoxin B1 diol (R09410, EC 3.3.2.9). Catalysed by microsomal epoxide hydrolase: EPHX1, 120938076, 120938077.
* Aflatoxin B1 dialdehyde <=> 1,2,3,4-Tetrahydro-alpha,7-dihydroxy-beta-(hydroxymethyl)-9-methoxy-3,4-dioxocyclopenta[c][1]benzopyran-6-propanal (R09412). Catalysed by aflatoxin B1 aldehyde reductase: 120915933.
* 1,2,3,4-Tetrahydro-alpha,7-dihydroxy-beta-(hydroxymethyl)-9-methoxy-3,4-dioxocyclopenta[c][1]benzopyran-6-propanal <=> 6-[2,3-Dihydroxy-1-(hydroxymethyl)propyl]-1,2-dihydro-7-hydroxy-9-methoxy-cyclopenta[c][1]benzopyran-3,4-dione (R09414). Catalysed by aflatoxin B1 aldehyde reductase: 120915933.
* Aflatoxin B1 dialdehyde <=> alpha-(1,2-Dihydroxyethyl)-1,2,3,4-tetrahydro-7-hydroxy-9-methoxy-3,4-dioxocyclopenta[c][1]benzopyran-6-acetaldehyde (R09413). Catalysed by aflatoxin B1 aldehyde reductase: 120915933.
* alpha-(1,2-Dihydroxyethyl)-1,2,3,4-tetrahydro-7-hydroxy-9-methoxy-3,4-dioxocyclopenta[c][1]benzopyran-6-acetaldehyde <=> 6-[2,3-Dihydroxy-1-(hydroxymethyl)propyl]-1,2-dihydro-7-hydroxy-9-methoxy-cyclopenta[c][1]benzopyran-3,4-dione (R09415). Catalysed by aflatoxin B1 aldehyde reductase: 120915933.
* 7,12-Dimethylbenz[a]anthracene => 1a,11b-Dihydro-4,9-dimethylbenz[a]anthra[3,4-b]oxirene. 7,12-Dimethylbenz[a]anthracene + Oxygen + NADPH + H+ <=> 1a,11b-Dihydro-4,9-dimethylbenz[a]anthra[3,4-b]oxirene + H2O + NADP+ (R09416, EC 1.14.14.1). Catalysed by cytochrome P450 family 1 subfamily B1: 120937478.
* 1a,11b-Dihydro-4,9-dimethylbenz[a]anthra[3,4-b]oxirene => trans-3,4-Dihydro-3,4-dihydroxy-7,12-dimethylbenz[a]anthracene. 1a,11b-Dihydro-4,9-dimethylbenz[a]anthra[3,4-b]oxirene + H2O <=> trans-3,4-Dihydro-3,4-dihydroxy-7,12-dimethylbenz[a]anthracene (R09417, EC 3.3.2.9). Catalysed by microsomal epoxide hydrolase: EPHX1, 120938076, 120938077.
* trans-3,4-Dihydro-3,4-dihydroxy-7,12-dimethylbenz[a]anthracene => (1aalpha,2beta,3alpha,11calpha)-1a,2,3,11c-Tetrahydro-6,11-dimethylbenzo[6,7]phenanthro[3,4-b]oxirene-2,3-diol. trans-3,4-Dihydro-3,4-dihydroxy-7,12-dimethylbenz[a]anthracene + Oxygen + NADPH + H+ <=> (1aalpha,2beta,3alpha,11calpha)-1a,2,3,11c-Tetrahydro-6,11-dimethylbenzo[6,7]phenanthro[3,4-b]oxirene-2,3-diol + H2O + NADP+ (R09418, EC 1.14.14.1). Catalysed by cytochrome P450 family 1 subfamily B1: 120937478.
* 4-(N-Nitrosomethylamino)-1-(3-pyridyl)-1-butanone => 4-(Methylnitrosamino)-1-(3-pyridyl)-1-butanol. 4-(N-Nitrosomethylamino)-1-(3-pyridyl)-1-butanone + NADPH + H+ <=> 4-(Methylnitrosamino)-1-(3-pyridyl)-1-butanol + NADP+ (R09420, EC 1.1.1.146, 1.1.1.184). Catalysed by carbonyl reductase 1: 120927930, 120927931; corticosteroid 11-beta-dehydrogenase isozyme 1: HSD11B1L (120909884), HSD11B1 (120927082), 120937278.
* Links 4-(Methylnitrosamino)-1-(3-pyridyl)-1-butanol and 4-(Methylnitrosamino)-1-(3-pyridyl)-1-butanol glucuronide. 4-(Methylnitrosamino)-1-(3-pyridyl)-1-butanol + UDP-glucuronate <=> 4-(Methylnitrosamino)-1-(3-pyridyl)-1-butanol glucuronide + UDP (R09426, EC 2.4.1.17). Catalysed by glucuronosyltransferase: 120915433, 120942718, 120943901, 120944433.
* Links 4-(Methylnitrosamino)-1-(3-pyridyl)-1-butanol and NNAL-N-glucuronide. 4-(Methylnitrosamino)-1-(3-pyridyl)-1-butanol + UDP-glucuronate <=> NNAL-N-glucuronide + UDP (R09427, EC 2.4.1.17). Catalysed by glucuronosyltransferase: 120915433, 120942718, 120943901, 120944433.
* 7,12-Dimethylbenz[a]anthracene => 7,12-Dimethylbenz[a]anthracene 5,6-oxide. 7,12-Dimethylbenz[a]anthracene + Oxygen + NADPH + H+ <=> 7,12-Dimethylbenz[a]anthracene 5,6-oxide + H2O + NADP+ (R09442, EC 1.14.14.1). Catalysed by cytochrome P450 family 1 subfamily B1: 120937478.
* 7,12-Dimethylbenz[a]anthracene 5,6-oxide => trans-5,6-Dihydro-5,6-dihydroxy-7,12-dimethylbenz[a]anthracene. 7,12-Dimethylbenz[a]anthracene 5,6-oxide + H2O <=> trans-5,6-Dihydro-5,6-dihydroxy-7,12-dimethylbenz[a]anthracene (R09443, EC 3.3.2.9). Catalysed by microsomal epoxide hydrolase: EPHX1, 120938076, 120938077.
